A KEGG organism pathway
Organism: Chlamydia pecorum PV3056/3 (Prokaryotes > Bacteria > Chlamydiota > Chlamydia)
The steps and any description are KEGG's general ones. This genome's genes are matched to them by orthology.

## Genes
  mutS (CPE1_0787): DNA mismatch repair protein [K03555]
  mutL (CPE1_0910): DNA mismatch repair protein [K03572]
  CPE1_0946: DNA helicase [K03657; EC 5.6.2.4]
  xseA (CPE1_0307): exodeoxyribonuclease VII, large subunit [K03601; EC 3.1.11.6]
  xseB (CPE1_0306): exodeoxyribonuclease VII, small subunit [K03602; EC 3.1.11.6]
  recJ (CPE1_0184): single-stranded-DNA-specific exonuclease [K07462; EC 3.1.-.-]
  CPE1_0397: single-stranded DNA-binding protein [K03111]
  dnaE (CPE1_0078): DNA polymerase III subunit alpha [K02337; EC 2.7.7.7]
  dnaN (CPE1_0430): DNA polymerase III, beta subunit [K02338; EC 2.7.7.7]
  dnaX (CPE1_0329): DNA polymerase III, subunits gamma and tau [K02343; EC 2.7.7.7]
  dnaX_1 (CPE1_0495): DNA polymerase III subunit delta' [K02343; EC 2.7.7.7]
  CPE1_0400: hypothetical protein [K02340; EC 2.7.7.7]
  dnaQ (CPE1_0088): DNA polymerase III subunit epsilon [K02342; EC 2.7.7.7]
  dnaQ_1 (CPE1_0374): DNA polymerase III subunit epsilon [K02342; EC 2.7.7.7]
  ligA (CPE1_0593): NAD-dependent DNA ligase [K01972; EC 6.5.1.2]

The pathway described above: Mismatch repair - Chlamydia pecorum PV3056/3
KEGG pathway cpeo03430
Class: Genetic Information Processing > Replication and repair

DNA mismatch repair (MMR) is a highly conserved biological pathway that plays a key role in maintaining genomic stability. MMR corrects DNA mismatches generated during DNA replication, thereby preventing mutations from becoming permanent in dividing cells. MMR also suppresses homologous recombination and was recently shown to play a role in DNA damage signaling. Defects in MMR are associated with genome-wide instability, predisposition to certain types of cancer including HNPCC, resistance to certain chemotherapeutic agents, and abnormalities in meiosis and sterility in mammalian systems. The Escherichia coli MMR pathway has been extensively studied and is well characterized. In E. coli, the mismatch-activated MutS-MutL-ATP complex licenses MutH to incise the nearest unmethylated GATC sequence. UvrD and an exonuclease generate a gap. This gap is filled by pol III and DNA ligase. The GATC sites are then methylated by Dam. Several human MMR proteins have been identified based on their homology to E. coli MMR proteins. These include human homologs of MutS and MutL. Although E. coli MutS and MutL proteins are homodimers, human MutS and MutL homologs are heterodimers. The role of hemimethylated dGATC sites as a signal for strand discrimination is not conserved from E. coli to human. Human MMR is presumed to be nick-directed in vivo, and is thought to discriminate daughter and template strands using a strand-specific nick.
